L-methionine biosynthesis via de novo pathway in Pseudomonas kairouanensis

Class: Amino-acid biosynthesis. Proteins placed by automatic annotation (unreviewed entries).

Sub-pathway: L-homoserine from L-aspartate
Step 1 of 3: aspartate kinase (EC 2.7.2.4). Genes: DYL59_25170 (A0A4Z0AG51)
  L-aspartate + ATP = 4-phospho-L-aspartate + ADP [RHEA:23776]
Step 2 of 3: aspartate-semialdehyde dehydrogenase (EC 1.2.1.11). Genes: asd (DYL59_21670, A0A4Z0AJH8)
  L-aspartate 4-semialdehyde + phosphate + NADP(+) = 4-phospho-L-aspartate + NADPH + H(+) [RHEA:24284]
Step 3 of 3: homoserine dehydrogenase (EC 1.1.1.3). Genes: DYL59_27895 (A0A4Z0AF22)
  L-homoserine + NAD(+) = L-aspartate 4-semialdehyde + NADH + H(+) [RHEA:15757]

Sub-pathway: O-succinyl-L-homoserine from L-homoserine
Step 1 of 1: homoserine O-succinyltransferase (EC 2.3.1.46). Genes: metXS (DYL59_17560, A0A4Z0AM41)
  L-homoserine + succinyl-CoA = O-succinyl-L-homoserine + CoA [RHEA:22008]

Sub-pathway: L-homocysteine from O-succinyl-L-homoserine
Step 1 of 1. Genes: metZ (DYL59_21620, A0A4Z0AJG8)
  O-succinyl-L-homoserine + hydrogen sulfide = L-homocysteine + succinate [RHEA:27826]

Sub-pathway: L-methionine from L-homocysteine (MetE route)
Step 1 of 1: 5-methyltetrahydropteroyltriglutamate--homocysteine S-methyltransferase (EC 2.1.1.14). Genes: metE (DYL59_17740, A0A4Z0AMQ1)
  5-methyltetrahydropteroyltri-L-glutamate + L-homocysteine = tetrahydropteroyltri-L-glutamate + L-methionine [RHEA:21196]

Sub-pathway: L-methionine from L-homocysteine (MetH route)
Step 1 of 1: methionine synthase (EC 2.1.1.13). Genes: DYL59_05545 (A0A4Z0AYJ9)
  (6S)-5-methyl-5,6,7,8-tetrahydrofolate + L-homocysteine = (6S)-5,6,7,8-tetrahydrofolate + L-methionine [RHEA:11172]
